Brassinosteroid signaling

Organism: Arabidopsis halleri
Source: Plant Reactome R-AHA-5632095; GO: brassinosteroid mediated signaling pathway (GO:0009742)

Inferred computationally, by protein orthology, from the curated rice pathway; names of forms and residue numbers follow that pathway's proteins.

Part of: Hormone signaling, transport, and metabolism; Regulation of seed size

Steps, following the curated links (steps without a link are placed after those that make their inputs):

Step 1: OsBSU is phosphorylated
Inputs: OsBSU
Outputs: Phosphorylated OsBSU
Takes place in: cytosol
Enzyme or catalyst: phosphorylated OsBSK [plasma membrane], protein serine/threonine kinase activity (EC 2.7.11.-)
Where:
  OsBSU = any of g09033, Homologues of OsBSU (LOC_Os12g42310)
  Homologues of OsBSU (LOC_Os12g42310) = any of g18259, g26259
  Phosphorylated OsBSU = any of Homologues of Phospho OsBSU, phospho-g09033
  Homologues of Phospho OsBSU = any of phospho-g18259, phospho-g26259
  phospho-g18259: with O-phospho-L-serine
  phospho-g26259: with O-phospho-L-serine
  phospho-g09033: with O-phospho-L-serine
  phosphorylated OsBSK = any of phospho-g07720, phospho-g00401
  phospho-g07720: with O-phospho-L-serine
  phospho-g00401: with O-phospho-L-serine

Step 2: phosphorylated BSU transported to nucleus
Inputs: Phosphorylated OsBSU [cytosol]
Outputs: Phosphorylated OsBSU [nucleoplasm]

Step 3: Phospho GSK is dephosphorylated
Inputs: phosphorylated Homologues of GSK1 (LOC_Os01g10840)
Outputs: Homologues of GSK1 (LOC_Os01g10840)
Takes place in: nucleoplasm
Enzyme or catalyst: Phosphorylated OsBSU, phosphatase activity (EC 3.1.3)
Where:
  Homologues of GSK1 (LOC_Os01g10840) = any of g15354, g25751, g02284

Step 4: Phospho BZR/BES is dephosphorylated
Inputs: phosphoprylated BZR/BES
Outputs: BZR/BES
Takes place in: nucleoplasm
Enzyme or catalyst: PP2A, phosphoprotein phosphatase activity (EC 3.1.3.55)
Where:
  phosphoprylated BZR/BES = any of Homologues of Phospho BES, phospho-g15370
  Homologues of Phospho BES = any of phospho-g03044, phospho-g13914, phospho-g01046, phospho-g14963
  phospho-g03044: with O-phospho-L-serine
  phospho-g13914: with O-phospho-L-serine
  phospho-g01046: with O-phospho-L-serine
  phospho-g14963: with O-phospho-L-serine
  phospho-g15370: with O-phospho-L-serine
  BZR/BES = any of Homologues of BES like (LOC_Os07g39220), g15370
  Homologues of BES like (LOC_Os07g39220) = any of g03044, g13914, g01046, g14963
  PP2A = any of Homologues of PP2A-like (LOC_Os01g49690), Homologues of PP2A-like (LOC_Os02g13110), Homologues of PP2A-like (LOC_Os03g62730), Homologues of PP2A-like (LOC_Os06g36770), Homologues of PP2A-like (LOC_Os09g11230), Homologues of PP2A1 (LOC_Os06g36770), Homologues of PP2A2 (LOC_Os03g59060)
  Homologues of PP2A-like (LOC_Os01g49690) = any of g30208, g28973
  Homologues of PP2A-like (LOC_Os02g13110) = any of g21953, g11225, g25920
  Homologues of PP2A-like (LOC_Os03g62730) = any of g04719, g19545
  Homologues of PP2A-like (LOC_Os06g36770) = any of g11225, g25920
  Homologues of PP2A-like (LOC_Os09g11230) = any of g09298, g04592
  Homologues of PP2A1 (LOC_Os06g36770) = any of g26647, g05066, g03735
  Homologues of PP2A2 (LOC_Os03g59060) = any of g16538, g17331
Next: step 5

Step 5: Transcription of LIC
Outputs: g01074
Takes place in: nucleoplasm
Inhibited by: BZR/BES

Step 6: Transcription of BZR
Outputs: BZR/BES
Takes place in: nucleoplasm
Inhibited by: g01074

Step 7: BZR recruits TPR
Inputs: BZR/BES + TPL/TPR
Outputs: BZR/TPR
Takes place in: nucleoplasm
Where:
  TPL/TPR = any of Homologues of TPL/TPR1 (Os01g0254100), Homologues of TPR3 (LOC_Os03g14980)
  Homologues of TPL/TPR1 (Os01g0254100) = any of g16242, g23135
  Homologues of TPR3 (LOC_Os03g14980) = any of g01603, g10006
  BZR/TPR = complex of BZR/BES, TPL/TPR

Step 8: BZR interacts with PIF4
Inputs: BZR/BES + Homologues of PIF like (LOC_Os07g05010)
Outputs: BZR/PIF4
Takes place in: nucleoplasm
Where:
  Homologues of PIF like (LOC_Os07g05010) = any of g17393, g22894
  BZR/PIF4 = complex of BZR/BES, Homologues of PIF like (LOC_Os07g05010)

Step 9: BIM1 like interacts with BZR
Inputs: g23828 + BZR/BES
Outputs: BZR/BIM1
Takes place in: nucleoplasm
Where:
  BZR/BIM1 = complex of g23828, BZR/BES

Step 10: 14-3-3 retains Phospho BZR/BES in cytosol
Inputs: 14-3-3 + phosphoprylated BZR/BES
Outputs: 14-3-3/Phosphorylated BZR complex
Takes place in: cytosol
Inhibited by: 14-3-3/Phospho BKI1 complex
Where:
  14-3-3 = any of Homologues of 14-3-3 (LOC_Os02g36974), Homologues of 14-3-3 (LOC_Os08g37490)
  Homologues of 14-3-3 (LOC_Os02g36974) = any of g02515, g25055, g00166
  Homologues of 14-3-3 (LOC_Os08g37490) = any of g10511, g07423
  14-3-3/Phosphorylated BZR complex = complex of 14-3-3, phosphoprylated BZR/BES
  14-3-3/Phospho BKI1 complex = complex of 14-3-3, Ghost homologue of Phospho BKI1

Step 11: BZR/BES is phosphorylated
Inputs: BZR/BES
Outputs: phosphoprylated BZR/BES
Takes place in: nucleoplasm
Enzyme or catalyst: Homologues of GSK1 (LOC_Os01g10840), protein serine/threonine kinase activity (EC 2.7.11.-)
Activators (+): 14-3-3/Phosphorylated BZR complex [cytosol]

Step 12: Phosphorylated BZR/BES transportd to the cytosol
Inputs: phosphoprylated BZR/BES [nucleoplasm]
Outputs: phosphoprylated BZR/BES [cytosol]

Step 13: Transcription of DLT
Outputs: g18710
Takes place in: nucleoplasm

Genes (41): g00166, g00401, g01046, g01074, g01603, g02284, g02515, g03044, g03735, g04592, g04719, g05066, g07423, g07720, g09033, g09298, g10006, g10511, g11225, g13914, g14963, g15354, g15370, g16242, g16538, g17331, g17393, g18259, g18710, g19545, g21953, g22894, g23135, g23828, g25055, g25751, g25920, g26259, g26647, g28973, g30208